FMN biosynthesis in Segatella salivae DSM 15606

Class: Cofactor biosynthesis. Proteins placed by automatic annotation (unreviewed entries).

Sub-pathway: FMN from riboflavin (ATP route)
Step 1 of 1: riboflavin kinase (EC 2.7.1.26); FAD synthase (EC 2.7.7.2). Genes: ribF (HMPREF9420_1591, E6MQ23)
  riboflavin + ATP = FMN + ADP + H(+) [RHEA:14357]
  FMN + ATP + H(+) = FAD + diphosphate [RHEA:17237]
